Photosynthesis > photophosphorylation > photosystem II > assembly > assembly factor (HCF106)
Panicum hallii, MapMan bin assignment (PLAZA 5.0)

Identifier: 1.1.1.3.4
Parent bin: Photosynthesis > photophosphorylation > photosystem II > assembly

Genes assigned to this bin (1):
- Pahal.7G129100
